Pathway: Glutathione metabolism - Leptotrichia sp. oral taxon 498
KEGG pathway leq00480
Organism: Leptotrichia sp. oral taxon 498 (Prokaryotes > Bacteria > Fusobacteriota > Leptotrichia)
Projected from a reference pathway through KEGG orthologs, so not all of it need apply to this organism.
Class: Metabolism > Metabolism of other amino acids

## Reactions
Cys-Gly => Glycine + L-Cysteine. Cys-Gly + H2O <=> L-Cysteine + Glycine (R00899, EC 3.4.13.-). Catalysed by dipeptidase D: BCB68_07480.
R-S-Cysteinylglycine => S-Substituted L-cysteine + Glycine. R-S-Cysteinylglycine + H2O <=> S-Substituted L-cysteine + Glycine (R04951, EC 3.4.13.-). Catalysed by dipeptidase D: BCB68_07480.
Putrescine => Spermidine. S-Adenosylmethioninamine + Putrescine <=> 5'-Methylthioadenosine + Spermidine (R01920, EC 2.5.1.16). Catalysed by spermidine synthase: BCB68_00310.
Cadaverine => Aminopropylcadaverine. S-Adenosylmethioninamine + Cadaverine <=> 5'-Methylthioadenosine + Aminopropylcadaverine (R08359, EC 2.5.1.16). Catalysed by spermidine synthase: BCB68_00310.
